Hydrolases: acting on peptide bonds (peptidases) (EC 3.4) in the metabolic network bigg_iAF1260 of Escherichia coli (strain K12)

- Murein D,D-carboxypeptidase (murein5p5p) (periplasm) (MDDCP3pp): Two linked disacharide pentapeptide murein units (uncrosslinked, middle of chain) + H2O => D-alanine + Two linked disacharide pentapeptide and tetrapeptide murein units (uncrosslinked, middle of chain) [periplasmic space]. Genes: dacA or dacB or dacC or dacD. EC 3.4.16.4
- Murein D,D-carboxypeptidase (murein5px4p) (periplasm) (MDDCP1pp): two disacharide linked murein units, pentapeptide crosslinked tetrapeptide (A2pm->D-ala) (middle of chain) + H2O => D-alanine + 5 H(+) + two disacharide linked murein units, tetrapeptide crosslinked tetrapeptide (A2pm->D-ala) (middle of chain) [periplasmic space]. Genes: dacA or dacB or dacC or dacD. EC 3.4.16.4
- Murein D,D-carboxypeptidase (murein5px4px4p) (periplasm) (MDDCP2pp): three disacharide linked murein units (pentapeptide crosslinked tetrapeptide (A2pm->D-ala) tetrapeptide corsslinked tetrapeptide (A2pm->D-ala)) (middle of chain) + H2O => D-alanine + Three disacharide linked murein units (tetrapeptide crosslinked tetrapeptide (A2pm->D-ala) & tetrapeptide corsslinked tetrapeptide (A2pm->D-ala)) (middle of chain) + 6 H(+) [periplasmic space]. Genes: dacA or dacB or dacC or dacD. EC 3.4.16.4
- Murein D,D-carboxypeptidase (murein5p4p) (periplasm) (MDDCP4pp): Two linked disacharide pentapeptide and tetrapeptide murein units (uncrosslinked, middle of chain) + H2O => D-alanine + Two linked disacharide tetrapeptide murein units (uncrosslinked, middle of chain) [periplasmic space]. Genes: dacA or dacB or dacC or dacD. EC 3.4.16.4
- Murein D,D-carboxypeptidase (murein5p3p) (periplasm) (MDDCP5pp): Two linked disacharide pentapeptide and tripeptide murein units (uncrosslinked, middle of chain) + H2O => D-alanine + Two linked disacharide tetrapeptide and tripeptide murein units (uncrosslinked, middle of chain) [periplasmic space]. Genes: dacA or dacB or dacC or dacD. EC 3.4.16.4
- Murein L,D-carboxypeptidase (murein4p4p) (periplasm) (MLDCP1Bpp): Two linked disacharide tetrapeptide murein units (uncrosslinked, middle of chain) + H2O => D-alanine + Two linked disacharide tetrapeptide and tripeptide murein units (uncrosslinked, middle of chain) [periplasmic space]. EC 3.4.17.13
- Murein L,D-carboxypeptidase (murein5p5p) (periplasm) (MLDCP2App): Two linked disacharide pentapeptide murein units (uncrosslinked, middle of chain) + H2O => D-alanyl-D-alanine + Two linked disacharide pentapeptide and tripeptide murein units (uncrosslinked, middle of chain) [periplasmic space]. EC 3.4.17.13
- Murein L,D-carboxypeptidase (murein4p3p) (periplasm) (MLDCP2Bpp): Two linked disacharide tetrapeptide and tripeptide murein units (uncrosslinked, middle of chain) + H2O => D-alanine + Two linked disacharide tripeptide murein units (uncrosslinked, middle of chain) [periplasmic space]. EC 3.4.17.13
- Murein L,D-carboxypeptidase (murein5px3p) (periplasm) (MLDCP3App): 4 H(+) + Two disacharide linked murein units, pentapeptide corsslinked tripeptide (A2pm->A2pm) (middle of chain) + H2O => D-alanyl-D-alanine + two disacharide linked murein units, tripeptide crosslinked tripeptide (A2pm->A2pm) (middle of chain) [periplasmic space]. EC 3.4.17.13
- D-alanine-D-alanine dipeptidase (ALAALAD): D-alanyl-D-alanine + H2O => 2 D-alanine [cytoplasm]. Genes: ddpX. EC 3.4.13.22
- L-alanyl-gamma-L-glutamate peptidase (LALGP): L-alanyl-L-glutamate + H2O => L-alanine + L-glutamate [cytoplasm]. Genes: pepD. EC 3.4.13.18
- Murein L,D-carboxypeptidase (murein5px4p) (periplasm) (MLDCP1App): two disacharide linked murein units, pentapeptide crosslinked tetrapeptide (A2pm->D-ala) (middle of chain) + H2O => D-alanyl-D-alanine + a peptidoglycan with D,D tripeptide-tetrapeptide crosslinks  (meso-diaminopimelate containing) + 4 H(+) [periplasmic space]. EC 3.4.17.13
- Alanyl aminopeptidase (cys-gly) (AMPTASECG): L-cysteinylglycine + H2O => glycine + L-cysteine [cytoplasm]. Genes: pepA or pepN or pepB or pepD. EC 3.4.11.1, 3.4.11.2, 3.4.11.23, 3.4.13.18
